A KEGG organism pathway
Organism: Erwinia persicina (Prokaryotes > Bacteria > Enterobacteria > Erwinia)
Genes are placed on KEGG's reference pathway by orthology. The organism may not use every step.

Genes:
recJ (CI789_00205): single-stranded-DNA-specific exonuclease RecJ [K07462; EC 3.1.-.-]
CI789_16985: single-stranded DNA-binding protein [K03111]
CI789_18840: DNA replication and repair protein RecF [K03629]
CI789_01300: DNA repair protein RecO [K03584]
CI789_13285: recombination protein RecR [K06187]
recA (CI789_00815): recombinase RecA [K03553]
CI789_06535: Holliday junction branch migration protein RuvA [K03550]
CI789_06540: Holliday junction branch migration DNA helicase RuvB [K03551; EC 5.6.2.4]
CI789_06530: crossover junction endodeoxyribonuclease RuvC [K01159; EC 3.1.21.10]
CI789_18435: DNA helicase RecG [K03655; EC 5.6.2.4]
CI789_06690: transcriptional regulator [K03655; EC 5.6.2.4]
CI789_00415: exodeoxyribonuclease V subunit beta [K03582; EC 3.1.11.5]
recC (CI789_00405): exodeoxyribonuclease V subunit gamma [K03583; EC 3.1.11.5]
recD (CI789_00420): exodeoxyribonuclease V subunit alpha [K03581; EC 3.1.11.5]
CI789_14385: DNA polymerase III subunit alpha [K02337; EC 2.7.7.7]
CI789_18835: DNA polymerase III subunit beta [K02338; EC 2.7.7.7]
CI789_12610: DNA polymerase III subunit delta [K02340; EC 2.7.7.7]
CI789_14225: DNA polymerase III subunit epsilon [K02342; EC 2.7.7.7]
CI789_06660: DNA polymerase III subunit theta [K02345; EC 2.7.7.7]
CI789_21340: DNA polymerase III subunit chi [K02339; EC 2.7.7.7]
CI789_15430: DNA polymerase III subunit psi [K02344; EC 2.7.7.7]
CI789_17980: primosomal protein N' [K04066; EC 5.6.2.4]
priB (CI789_16065): primosomal replication protein N [K02686]
CI789_13330: prephenate dehydrogenase [K04067]

Name of this pathway: Homologous recombination - Erwinia persicina
KEGG pathway epe03440
Class: Genetic Information Processing > Replication and repair

Homologous recombination (HR) is essential for the accurate repair of DNA double-strand breaks (DSBs), potentially lethal lesions. HR takes place in the late S-G2 phase of the cell cycle and involves the generation of a single-stranded region of DNA, followed by strand invasion, formation of a Holliday junction, DNA synthesis using the intact strand as a template, branch migration and resolution. It is investigated that RecA/Rad51 family proteins play a central role. The breast cancer susceptibility protein Brca2 and the RecQ helicase BLM (Bloom syndrome mutated) are tumor suppressors that maintain genome integrity, at least in part, through HR.
